5-phospho-alpha-D-ribose 1-diphosphate biosynthesis in Methanoculleus thermophilus

Class: Metabolic intermediate biosynthesis. Proteins placed by automatic annotation (unreviewed entries).

Sub-pathway: 5-phospho-alpha-D-ribose 1-diphosphate from D-ribose 5-phosphate (route I)
Step 1 of 1: ribose-phosphate diphosphokinase (EC 2.7.6.1). Genes: prs (SAMN04488571_10928, A0A1G9BEE6)
  D-ribose 5-phosphate + ATP = 5-phospho-alpha-D-ribose 1-diphosphate + AMP + H(+) [RHEA:15609]
